RNA polymerase - Chlamydia gallinacea
KEGG pathway cgz03020
Organism: Chlamydia gallinacea (Prokaryotes > Bacteria > Chlamydiota > Chlamydia)
Derived from the reference map by orthology, which does not show that the pathway is active here.
Class: Genetic Information Processing > Transcription

## Genes
  M787_000320: DNA-directed RNA polymerase subunit beta [K03043; EC 2.7.7.6]
  M787_000315: DNA-directed RNA polymerase subunit beta' [K03046; EC 2.7.7.6]
  M787_002490: DNA-directed RNA polymerase subunit alpha [K03040; EC 2.7.7.6]
